Lipoprotein biosynthesis (signal peptide cleavage) in Spiroplasma chinense

Class: Protein modification. Proteins placed by automatic annotation (unreviewed entries).

Other members. Genes: lsp (SCHIN_v1c08930, A0A5B9Y4J4)
